Organism: Serratia oryzae. Proteins placed by automatic annotation (unreviewed entries).

Sub-pathway: pyridoxine 5'-phosphate from D-erythrose 4-phosphate
Step 1 of 5: erythrose-4-phosphate dehydrogenase (EC 1.2.1.72). Genes: epd (BMI79_16750, A0A1S8CGF5)
  D-erythrose 4-phosphate + NAD(+) + H2O = 4-phospho-D-erythronate + NADH + 2 H(+) [RHEA:12056]
Step 2 of 5: 4-phosphoerythronate dehydrogenase (EC 1.1.1.290). Genes: pdxB (BMI79_07995, A0A1S8CLK7)
  4-phospho-D-erythronate + NAD(+) = (R)-3-hydroxy-2-oxo-4-phosphooxybutanoate + NADH + H(+) [RHEA:18829]
Step 3 of 5: phosphoserine transaminase (EC 2.6.1.52). Genes: serC (BMI79_10975, A0A1S8CKR4)
  O-phospho-L-serine + 2-oxoglutarate = 3-phosphooxypyruvate + L-glutamate [RHEA:14329]
  4-(phosphooxy)-L-threonine + 2-oxoglutarate = (R)-3-hydroxy-2-oxo-4-phosphooxybutanoate + L-glutamate [RHEA:16573]
Step 4 of 5: 4-hydroxythreonine-4-phosphate dehydrogenase (EC 1.1.1.262). Genes: pdxA (BMI79_12685, A0A1S8CIJ2)
  4-(phosphooxy)-L-threonine + NAD(+) = 3-amino-2-oxopropyl phosphate + CO2 + NADH [RHEA:32275]
Step 5 of 5: pyridoxine 5'-phosphate synthase (EC 2.6.99.2). Genes: pdxJ (BMI79_13400, A0A1S8CI91)
  3-amino-2-oxopropyl phosphate + 1-deoxy-D-xylulose 5-phosphate = pyridoxine 5'-phosphate + phosphate + 2 H2O + H(+) [RHEA:15265]

Pathway: pyridoxine 5'-phosphate biosynthesis (cofactor biosynthesis) in Serratia oryzae.
